16bestgem Ectocarpus fasciculatus MALE: heme degradation I
Organism: Ectocarpus fasciculatus
6 reactions and 29 genes.

1. ORP33 proteins (HEME-OXYGENASE-DECYCLIZING-RXN)
   protoheme + 3 dioxygen + 3 a reduced [NADPH-hemoprotein reductase] + 2 H+ → Fe2+ + carbon monoxide + 3 an oxidized [NADPH-hemoprotein reductase] + 3 H2O + (Z,Z)-biliverdin-IX α  (cytosol)
   Genes: E_fasciculatus_M_contig66_16140_1

2. Bilirubin:NAD+ oxidoreductase (BILIVERDIN-REDUCTASE-RXN)
   (Z,Z)-biliverdin-IX α + NAD(P)H + H+ → NAD(P)+ + (Z,Z)-bilirubin-IX α  (cytosol)
   Genes: E_fasciculatus_M_contig448_13269_1

3. glucuronosyltransferase (RXN-19358)
   UDP-α-D-glucuronate + (Z,Z)-bilirubin-IX α → UDP + C8-β-glucuronosyl-bilirubin-IX α  (cytosol)
   Genes: (E_fasciculatus_M_contig21_6938_1) or (E_fasciculatus_M_contig28_9223_1 and E_fasciculatus_M_contig27_9032_1) or (E_fasciculatus_M_contig32_10668_1) or (E_fasciculatus_M_contig6_15304_1) or (E_fasciculatus_M_contig18_5393_1) or (E_fasciculatus_M_contig17_4958_1 and E_fasciculatus_M_contig17_4961_1 and E_fasciculatus_M_contig251_8452_1 and E_fasciculatus_M_contig17_4963_1) or (E_fasciculatus_M_contig57_14945_1 and E_fasciculatus_M_contig139_3179_1 and E_fasciculatus_M_contig54_14616_1 and E_fasciculatus_M_contig307_10351_1) or (E_fasciculatus_M_contig8_17520_1) or (E_fasciculatus_M_contig178_5274_1) or (E_fasciculatus_M_contig251_8452_1 and E_fasciculatus_M_contig17_4963_1) or (E_fasciculatus_M_contig27_9032_1) or (E_fasciculatus_M_contig17_4958_1 and E_fasciculatus_M_contig17_4961_1) or (E_fasciculatus_M_contig54_14616_1 and E_fasciculatus_M_contig307_10351_1) or (E_fasciculatus_M_contig139_3179_1) or (E_fasciculatus_M_contig28_9223_1) or (E_fasciculatus_M_contig55_14699_1) or (E_fasciculatus_M_contig13_2655_1) or (E_fasciculatus_M_contig57_14945_1) or (E_fasciculatus_M_contig54_14616_1 and E_fasciculatus_M_contig251_8452_1 and E_fasciculatus_M_contig17_4963_1 and E_fasciculatus_M_contig17_4958_1 and E_fasciculatus_M_contig57_14945_1 and E_fasciculatus_M_contig17_4961_1 and E_fasciculatus_M_contig307_10351_1 and E_fasciculatus_M_contig139_3179_1) or (E_fasciculatus_M_contig43_13057_1) or (E_fasciculatus_M_contig7_16628_1) or (E_fasciculatus_M_contig127_2472_1) or (E_fasciculatus_M_contig34_11090_1) or (E_fasciculatus_M_contig105_1035_1) or (E_fasciculatus_M_contig7_16719_1) or (E_fasciculatus_M_contig188_5728_1) or (E_fasciculatus_M_contig14_3309_1) or (E_fasciculatus_M_contig13_2652_1)

4. glucuronosyltransferase (RXN-19360)
   UDP-α-D-glucuronate + C8-β-glucuronosyl-bilirubin-IX α → UDP + bis(β-glucosyluronate)bilirubin-IX α  (cytosol)
   Genes: (E_fasciculatus_M_contig55_14699_1) or (E_fasciculatus_M_contig178_5274_1) or (E_fasciculatus_M_contig13_2652_1) or (E_fasciculatus_M_contig6_15304_1) or (E_fasciculatus_M_contig28_9223_1 and E_fasciculatus_M_contig27_9032_1) or (E_fasciculatus_M_contig32_10668_1) or (E_fasciculatus_M_contig21_6938_1) or (E_fasciculatus_M_contig18_5393_1) or (E_fasciculatus_M_contig17_4958_1 and E_fasciculatus_M_contig17_4961_1 and E_fasciculatus_M_contig251_8452_1 and E_fasciculatus_M_contig17_4963_1) or (E_fasciculatus_M_contig57_14945_1 and E_fasciculatus_M_contig139_3179_1 and E_fasciculatus_M_contig54_14616_1 and E_fasciculatus_M_contig307_10351_1) or (E_fasciculatus_M_contig8_17520_1) or (E_fasciculatus_M_contig251_8452_1 and E_fasciculatus_M_contig17_4963_1) or (E_fasciculatus_M_contig27_9032_1) or (E_fasciculatus_M_contig17_4958_1 and E_fasciculatus_M_contig17_4961_1) or (E_fasciculatus_M_contig54_14616_1 and E_fasciculatus_M_contig307_10351_1) or (E_fasciculatus_M_contig139_3179_1) or (E_fasciculatus_M_contig28_9223_1) or (E_fasciculatus_M_contig13_2655_1) or (E_fasciculatus_M_contig57_14945_1) or (E_fasciculatus_M_contig54_14616_1 and E_fasciculatus_M_contig251_8452_1 and E_fasciculatus_M_contig17_4963_1 and E_fasciculatus_M_contig17_4958_1 and E_fasciculatus_M_contig57_14945_1 and E_fasciculatus_M_contig17_4961_1 and E_fasciculatus_M_contig307_10351_1 and E_fasciculatus_M_contig139_3179_1) or (E_fasciculatus_M_contig43_13057_1) or (E_fasciculatus_M_contig7_16628_1) or (E_fasciculatus_M_contig127_2472_1) or (E_fasciculatus_M_contig34_11090_1) or (E_fasciculatus_M_contig105_1035_1) or (E_fasciculatus_M_contig7_16719_1) or (E_fasciculatus_M_contig188_5728_1) or (E_fasciculatus_M_contig14_3309_1)

5. glucuronosyltransferase (RXN-19359)
   UDP-α-D-glucuronate + (Z,Z)-bilirubin-IX α → C12-β-glucuronosyl-bilirubin-IX α + UDP  (cytosol)
   Genes: (E_fasciculatus_M_contig55_14699_1) or (E_fasciculatus_M_contig17_4958_1 and E_fasciculatus_M_contig17_4961_1 and E_fasciculatus_M_contig251_8452_1 and E_fasciculatus_M_contig17_4963_1) or (E_fasciculatus_M_contig32_10668_1) or (E_fasciculatus_M_contig6_15304_1) or (E_fasciculatus_M_contig8_17520_1) or (E_fasciculatus_M_contig178_5274_1) or (E_fasciculatus_M_contig139_3179_1) or (E_fasciculatus_M_contig27_9032_1) or (E_fasciculatus_M_contig251_8452_1 and E_fasciculatus_M_contig17_4963_1) or (E_fasciculatus_M_contig18_5393_1) or (E_fasciculatus_M_contig54_14616_1 and E_fasciculatus_M_contig307_10351_1) or (E_fasciculatus_M_contig28_9223_1) or (E_fasciculatus_M_contig17_4958_1 and E_fasciculatus_M_contig17_4961_1) or (E_fasciculatus_M_contig57_14945_1) or (E_fasciculatus_M_contig28_9223_1 and E_fasciculatus_M_contig27_9032_1) or (E_fasciculatus_M_contig13_2655_1) or (E_fasciculatus_M_contig57_14945_1 and E_fasciculatus_M_contig139_3179_1 and E_fasciculatus_M_contig54_14616_1 and E_fasciculatus_M_contig307_10351_1) or (E_fasciculatus_M_contig21_6938_1) or (E_fasciculatus_M_contig13_2652_1) or (E_fasciculatus_M_contig54_14616_1 and E_fasciculatus_M_contig251_8452_1 and E_fasciculatus_M_contig17_4963_1 and E_fasciculatus_M_contig17_4958_1 and E_fasciculatus_M_contig57_14945_1 and E_fasciculatus_M_contig17_4961_1 and E_fasciculatus_M_contig307_10351_1 and E_fasciculatus_M_contig139_3179_1) or (E_fasciculatus_M_contig43_13057_1) or (E_fasciculatus_M_contig7_16628_1) or (E_fasciculatus_M_contig127_2472_1) or (E_fasciculatus_M_contig34_11090_1) or (E_fasciculatus_M_contig105_1035_1) or (E_fasciculatus_M_contig7_16719_1) or (E_fasciculatus_M_contig188_5728_1) or (E_fasciculatus_M_contig14_3309_1)

6. glucuronosyltransferase (RXN-19361)
   UDP-α-D-glucuronate + C12-β-glucuronosyl-bilirubin-IX α → UDP + bis(β-glucosyluronate)bilirubin-IX α  (cytosol)
   Genes: (E_fasciculatus_M_contig57_14945_1) or (E_fasciculatus_M_contig6_15304_1) or (E_fasciculatus_M_contig18_5393_1) or (E_fasciculatus_M_contig17_4958_1 and E_fasciculatus_M_contig17_4961_1 and E_fasciculatus_M_contig251_8452_1 and E_fasciculatus_M_contig17_4963_1) or (E_fasciculatus_M_contig8_17520_1) or (E_fasciculatus_M_contig32_10668_1) or (E_fasciculatus_M_contig28_9223_1 and E_fasciculatus_M_contig27_9032_1) or (E_fasciculatus_M_contig178_5274_1) or (E_fasciculatus_M_contig55_14699_1) or (E_fasciculatus_M_contig139_3179_1) or (E_fasciculatus_M_contig27_9032_1) or (E_fasciculatus_M_contig251_8452_1 and E_fasciculatus_M_contig17_4963_1) or (E_fasciculatus_M_contig54_14616_1 and E_fasciculatus_M_contig307_10351_1) or (E_fasciculatus_M_contig28_9223_1) or (E_fasciculatus_M_contig17_4958_1 and E_fasciculatus_M_contig17_4961_1) or (E_fasciculatus_M_contig13_2655_1) or (E_fasciculatus_M_contig57_14945_1 and E_fasciculatus_M_contig139_3179_1 and E_fasciculatus_M_contig54_14616_1 and E_fasciculatus_M_contig307_10351_1) or (E_fasciculatus_M_contig21_6938_1) or (E_fasciculatus_M_contig13_2652_1) or (E_fasciculatus_M_contig54_14616_1 and E_fasciculatus_M_contig251_8452_1 and E_fasciculatus_M_contig17_4963_1 and E_fasciculatus_M_contig17_4958_1 and E_fasciculatus_M_contig57_14945_1 and E_fasciculatus_M_contig17_4961_1 and E_fasciculatus_M_contig307_10351_1 and E_fasciculatus_M_contig139_3179_1) or (E_fasciculatus_M_contig43_13057_1) or (E_fasciculatus_M_contig7_16628_1) or (E_fasciculatus_M_contig127_2472_1) or (E_fasciculatus_M_contig34_11090_1) or (E_fasciculatus_M_contig105_1035_1) or (E_fasciculatus_M_contig7_16719_1) or (E_fasciculatus_M_contig188_5728_1) or (E_fasciculatus_M_contig14_3309_1)

Genes: E_fasciculatus_M_contig448_13269_1, E_fasciculatus_M_contig66_16140_1, E_fasciculatus_M_contig21_6938_1, E_fasciculatus_M_contig28_9223_1, E_fasciculatus_M_contig27_9032_1, E_fasciculatus_M_contig32_10668_1, E_fasciculatus_M_contig6_15304_1, E_fasciculatus_M_contig18_5393_1, E_fasciculatus_M_contig17_4958_1, E_fasciculatus_M_contig17_4961_1, E_fasciculatus_M_contig251_8452_1, E_fasciculatus_M_contig17_4963_1, E_fasciculatus_M_contig57_14945_1, E_fasciculatus_M_contig139_3179_1, E_fasciculatus_M_contig54_14616_1, E_fasciculatus_M_contig307_10351_1, E_fasciculatus_M_contig8_17520_1, E_fasciculatus_M_contig178_5274_1, E_fasciculatus_M_contig55_14699_1, E_fasciculatus_M_contig13_2655_1, E_fasciculatus_M_contig43_13057_1, E_fasciculatus_M_contig7_16628_1, E_fasciculatus_M_contig127_2472_1, E_fasciculatus_M_contig34_11090_1, E_fasciculatus_M_contig105_1035_1, E_fasciculatus_M_contig7_16719_1, E_fasciculatus_M_contig188_5728_1, E_fasciculatus_M_contig14_3309_1, E_fasciculatus_M_contig13_2652_1